# Biotin metabolism - Sphingobium fuliginis KK22
KEGG pathway sbar00780
Organism: Sphingobium fuliginis KK22 (Prokaryotes > Bacteria > Alphaproteobacteria > Sphingobium)
Derived from the reference map by orthology, which does not show that the pathway is active here.
Class: Metabolism > Metabolism of cofactors and vitamins

Biotin (vitamin H or vitamin B7) is the essential cofactor of biotin-dependent carboxylases, such as pyruvate carboxylase and acetyl-CoA carboxylase. Mammals cannot synthesize biotin, while in bacteria, fungi, and plants it is synthesized from pimelate thioester through different pathways. In E. coli and many organisms, pimelate thioester is derived from malonyl-ACP. The pathway starts with the methylation to malonyl-ACP methyl ester, followed by the fatty acid chain elongation cycle to form pimeloyl-ACP methyl ester, which is then demethylated to form pimeloyl-ACP. Pimeloyl-ACP is converted to biotin through the final four steps in the biotin bicyclic ring assembly, which are conserved among biotin-producing organisms. In B. subtilis, biotin is derived from pimeloyl-ACP formed by oxidative cleavage of long-chain acyl-ACPs. Some bacteria synthesize biotin from pimeloyl-CoA derived from pimelate. Biotin is covalently attached to biotin-dependent carboxylase by biotin protein ligase, also known as holocarboxylase synthase in mammals, to form an active holocarboxylase. After degradation of the biotinylated carboxylase into biocytin, it is further degraded by biotinidase to release free biotin, which is recycled in holocarboxylase synthesis. Biotin is catabolized by beta-oxidation of the valeric acid side chain or oxidation of sulfur in the heterocyclic ring.

## Biotin biosynthesis, pimeloyl-ACP/CoA => biotin (module M00123, complete in this genome)
1. Pimeloyl-[acyl-carrier protein] => 8-Amino-7-oxononanoate. Pimeloyl-[acyl-carrier protein] + L-Alanine <=> 8-Amino-7-oxononanoate + Acyl-carrier protein + CO2 (R10124, EC 2.3.1.47). Catalysed by 8-amino-7-oxononanoate synthase: H5V43_12910.
2. New starting compound: Pimeloyl-CoA => 8-Amino-7-oxononanoate. Pimeloyl-CoA + L-Alanine <=> 8-Amino-7-oxononanoate + CoA + CO2 (R03210, EC 2.3.1.47). Catalysed by 8-amino-7-oxononanoate synthase: H5V43_12910.
3. 8-Amino-7-oxononanoate => 7,8-Diaminononanoate. S-Adenosyl-L-methionine + 8-Amino-7-oxononanoate <=> S-Adenosyl-4-methylthio-2-oxobutanoate + 7,8-Diaminononanoate (R03231, EC 2.6.1.62). Catalysed by adenosylmethionine---8-amino-7-oxononanoate aminotransferase: H5V43_12890.
4. 7,8-Diaminononanoate => Dethiobiotin. ATP + 7,8-Diaminononanoate + CO2 <=> ADP + Orthophosphate + Dethiobiotin (R03182, EC 6.3.3.3). Catalysed by dethiobiotin synthetase: bioD (H5V43_12905).
5. Dethiobiotin => Biotin. Dethiobiotin + Sulfur donor + 2 S-Adenosyl-L-methionine + 2 e- + 2 H+ <=> Biotin + 2 L-Methionine + 2 5'-Deoxyadenosine (R01078, EC 2.8.1.6). Catalysed by biotin synthase: bioB (H5V43_05855).

## Pimeloyl-ACP biosynthesis, BioC-BioH pathway, malonyl-ACP => pimeloyl-ACP (module M00572, partly present)
1. Malonyl-[acyl-carrier protein] => Malonyl-[acp] methyl ester. S-Adenosyl-L-methionine + Malonyl-[acyl-carrier protein] <=> S-Adenosyl-L-homocysteine + Malonyl-[acp] methyl ester (R09543, EC 2.1.1.197). Catalysed by malonyl-CoA O-methyltransferase: H5V43_02135.
2. Malonyl-[acp] methyl ester => 3-Ketoglutaryl-[acp] methyl ester. Malonyl-[acp] methyl ester + Malonyl-[acyl-carrier protein] <=> 3-Ketoglutaryl-[acp] methyl ester + CO2 + Acyl-carrier protein (R10115, EC 2.3.1.179). Catalysed by 3-oxoacyl-[acyl-carrier-protein] synthase II: fabF (H5V43_03025).
3. 3-Ketoglutaryl-[acp] methyl ester => 3-Hydroxyglutaryl-[acp] methyl ester. 3-Ketoglutaryl-[acp] methyl ester + NADPH + H+ <=> 3-Hydroxyglutaryl-[acp] methyl ester + NADP+ (R10116, EC 1.1.1.100). Catalysed by 3-oxoacyl-[acyl-carrier protein] reductase: fabG (H5V43_03015), H5V43_05130, H5V43_16990, H5V43_17335, H5V43_17400, H5V43_20630.
4. 3-Hydroxyglutaryl-[acp] methyl ester => Enoylglutaryl-[acp] methyl ester. 3-Hydroxyglutaryl-[acp] methyl ester <=> Enoylglutaryl-[acp] methyl ester + H2O (R10117, EC 4.2.1.59). Catalysed by 3-hydroxyacyl-[acyl-carrier-protein] dehydratase: fabZ (H5V43_02060).
5. Enoylglutaryl-[acp] methyl ester => Glutaryl-[acp] methyl ester. Enoylglutaryl-[acp] methyl ester + NADPH + H+ <=> Glutaryl-[acp] methyl ester + NADP+ (R10118, EC 1.3.1.10). Catalysed by enoyl-[acyl-carrier protein] reductase I: fabI (H5V43_12720), fabI (H5V43_22950).
6. Glutaryl-[acp] methyl ester => 3-Ketopimeloyl-[acp] methyl ester. Glutaryl-[acp] methyl ester + Malonyl-[acyl-carrier protein] <=> 3-Ketopimeloyl-[acp] methyl ester + CO2 + Acyl-carrier protein (R10119, EC 2.3.1.179). Catalysed by 3-oxoacyl-[acyl-carrier-protein] synthase II: fabF.
7. 3-Ketopimeloyl-[acp] methyl ester => 3-Hydroxypimeloyl-[acp] methyl ester. 3-Ketopimeloyl-[acp] methyl ester + NADPH + H+ <=> 3-Hydroxypimeloyl-[acp] methyl ester + NADP+ (R10120, EC 1.1.1.100). Catalysed by 3-oxoacyl-[acyl-carrier protein] reductase: fabG, H5V43_05130, H5V43_16990, H5V43_17335, H5V43_17400, H5V43_20630.
8. 3-Hydroxypimeloyl-[acp] methyl ester => Enoylpimeloyl-[acp] methyl ester. 3-Hydroxypimeloyl-[acp] methyl ester <=> Enoylpimeloyl-[acp] methyl ester + H2O (R10121, EC 4.2.1.59). Catalysed by 3-hydroxyacyl-[acyl-carrier-protein] dehydratase: fabZ.
9. Enoylpimeloyl-[acp] methyl ester => Pimeloyl-[acyl-carrier protein] methyl ester. Enoylpimeloyl-[acp] methyl ester + NADPH + H+ <=> Pimeloyl-[acyl-carrier protein] methyl ester + NADP+ (R10122, EC 1.3.1.10). Catalysed by enoyl-[acyl-carrier protein] reductase I: fabI.
10. Pimeloyl-[acyl-carrier protein] methyl ester => Pimeloyl-[acyl-carrier protein]. Reaction R09725. No gene is listed for this step.

## Further reactions
- 8-Amino-7-(carboxyamino)nonanoate => Dethiobiotin. 8-Amino-7-(carboxyamino)nonanoate + ATP <=> Dethiobiotin + ADP + Orthophosphate (R12934, EC 6.3.3.3). Catalysed by dethiobiotin synthetase: bioD.
- Biotin => Biotinyl-5'-AMP. ATP + Biotin <=> Diphosphate + Biotinyl-5'-AMP (R01074, EC 6.3.4.15). Catalysed by BirA family transcriptional regulator, biotin operon repressor / biotin---[acetyl-CoA-carboxylase] ligase: H5V43_07425.
- Biotinyl-5'-AMP => Holo-[carboxylase]. Biotinyl-5'-AMP + Apo-[carboxylase] <=> AMP + Holo-[carboxylase] (R05145, EC 6.3.4.15). Catalysed by BirA family transcriptional regulator, biotin operon repressor / biotin---[acetyl-CoA-carboxylase] ligase: H5V43_07425.
- Biotin sulfoxide => Biotin. Biotin sulfoxide + NADPH + H+ <=> Biotin + NADP+ + H2O (R10127, EC 1.-.-.-). Catalysed by biotin/methionine sulfoxide reductase: H5V43_17875.

## Other genes on the map
- H5V43_09960: aminotransferase class I/II-fold pyridoxal phosphate-dependent enzyme [K00654; EC 2.3.1.50]

## Modules complete in this genome
- Biotin biosynthesis, pimeloyl-ACP/CoA => biotin (M00123)
